A KEGG organism pathway
Organism: Lactuca sativa (garden lettuce) (Eukaryotes > Plants > Eudicots > Daisy family)
Genes are placed on KEGG's reference pathway by orthology. The organism may not use every step.

Reaction sequence 1 (genes listed for only part of it):
1) (6Z,9Z,12Z,15Z,18Z,21Z)-Tetracosahexaenoyl-CoA => (2E,6Z,9Z,12Z,15Z,18Z,21Z)-Tetracosaheptaenoyl-CoA. (6Z,9Z,12Z,15Z,18Z,21Z)-Tetracosahexaenoyl-CoA + Oxygen <=> (2E,6Z,9Z,12Z,15Z,18Z,21Z)-Tetracosaheptaenoyl-CoA + Hydrogen peroxide (R07934, EC 1.3.3.6). Catalysed by acyl-CoA oxidase: LOC111914674 (111914674), ACX4 (111908625), ACX2 (111876616), ACX1 (111882962).
2) (2E,6Z,9Z,12Z,15Z,18Z,21Z)-Tetracosaheptaenoyl-CoA => (3R,6Z,9Z,12Z,15Z,18Z,21Z)-3-Hydroxytetracosahexaenoyl-CoA. Reaction R07935. No gene is listed for this step.
3) (3R,6Z,9Z,12Z,15Z,18Z,21Z)-3-Hydroxytetracosahexaenoyl-CoA => (6Z,9Z,12Z,15Z,18Z,21Z)-3-Oxotetracosahexaenoyl-CoA. Reaction R07936. No gene is listed for this step.
4) (6Z,9Z,12Z,15Z,18Z,21Z)-3-Oxotetracosahexaenoyl-CoA => (4Z,7Z,10Z,13Z,16Z,19Z)-Docosahexaenoyl-CoA. (4Z,7Z,10Z,13Z,16Z,19Z)-Docosahexaenoyl-CoA + Acetyl-CoA <=> CoA + (6Z,9Z,12Z,15Z,18Z,21Z)-3-Oxotetracosahexaenoyl-CoA (R07937, EC 2.3.1.16). Catalysed by acetyl-CoA acyltransferase 1: 111901559, PKT3 (111884330).
5) New starting compound: (6Z,9Z,12Z,15Z,18Z)-Tetracosapentaenoyl-CoA => (2E,6Z,9Z,12Z,15Z,18Z)-Tetracosahexaenoyl-CoA. (6Z,9Z,12Z,15Z,18Z)-Tetracosapentaenoyl-CoA + Oxygen <=> (2E,6Z,9Z,12Z,15Z,18Z)-Tetracosahexaenoyl-CoA + Hydrogen peroxide (R07950, EC 1.3.3.6). Catalysed by acyl-CoA oxidase: LOC111914674, ACX4, ACX2, ACX1.
6) (2E,6Z,9Z,12Z,15Z,18Z)-Tetracosahexaenoyl-CoA => (3R,6Z,9Z,12Z,15Z,18Z)-3-Hydroxytetracosapentaenoyl-CoA. Reaction R07951. No gene is listed for this step.
7) (3R,6Z,9Z,12Z,15Z,18Z)-3-Hydroxytetracosapentaenoyl-CoA => (6Z,9Z,12Z,15Z,18Z)-3-Oxotetracosapentaenoyl-CoA. Reaction R07952. No gene is listed for this step.
8) (6Z,9Z,12Z,15Z,18Z)-3-Oxotetracosapentaenoyl-CoA => (4Z,7Z,10Z,13Z,16Z)-Docosapentaenoyl-CoA. (4Z,7Z,10Z,13Z,16Z)-Docosapentaenoyl-CoA + Acetyl-CoA <=> CoA + (6Z,9Z,12Z,15Z,18Z)-3-Oxotetracosapentaenoyl-CoA (R07953, EC 2.3.1.16). Catalysed by acetyl-CoA acyltransferase 1: 111901559, PKT3.

Further reactions:
* (4Z,7Z,10Z,13Z,16Z,19Z)-Docosahexaenoyl-CoA => (4Z,7Z,10Z,13Z,16Z,19Z)-Docosahexaenoic acid. (4Z,7Z,10Z,13Z,16Z,19Z)-Docosahexaenoyl-CoA + H2O <=> CoA + (4Z,7Z,10Z,13Z,16Z,19Z)-Docosahexaenoic acid (R08180, EC 3.1.2.2). Catalysed by acyl-coenzyme A thioesterase 1/2/4: 111902690, 111902693.
* Palmitoyl-CoA => Hexadecanoic acid. Palmitoyl-CoA + H2O <=> CoA + Hexadecanoic acid (R01274, EC 3.1.2.2). Catalysed by acyl-coenzyme A thioesterase 1/2/4: 111902690, 111902693.
* Octadecanoyl-[acyl-carrier protein] => Oleoyl-[acyl-carrier protein]. Octadecanoyl-[acyl-carrier protein] + 2 Reduced ferredoxin + Oxygen + 2 H+ <=> Oleoyl-[acyl-carrier protein] + 2 Oxidized ferredoxin + 2 H2O (R03370, EC 1.14.19.2). Catalysed by acyl-[acyl-carrier protein] desaturase: 111876863, SSI2 (111885943).
* 3-Oxostearoyl-CoA + NADPH + H+ => NADP+ + 3-Hydroxyoctadecanoyl-CoA. 3-Oxostearoyl-CoA + NADPH + H+ <=> 3-Hydroxyoctadecanoyl-CoA + NADP+ (R07759, EC 1.1.1.330). Catalysed by 17beta-estradiol 17-dehydrogenase / very-long-chain 3-oxoacyl-CoA reductase: LOC111893445 (111893445), KCR2 (111893464), LOC111908864 (111908864), LOC111908869 (111908869), LOC111913074 (111913074), KCR1 (111881579).
* 3-Hydroxyoctadecanoyl-CoA => (2E)-Octadecenoyl-CoA. 3-Hydroxyoctadecanoyl-CoA <=> (2E)-Octadecenoyl-CoA + H2O (R07760, EC 4.2.1.134). Catalysed by very-long-chain (3R)-3-hydroxyacyl-CoA dehydratase: 111909462, 111919009, PAS2 (111883443).
* NADPH + H+ + (2E)-Octadecenoyl-CoA => Stearoyl-CoA. (2E)-Octadecenoyl-CoA + NADPH + H+ <=> Stearoyl-CoA + NADP+ (R07761, EC 1.3.1.93). Catalysed by very-long-chain enoyl-CoA reductase: CER10 (111905740).
* Oleoyl-CoA => (9Z)-Octadecenoic acid. Oleoyl-CoA + H2O <=> CoA + (9Z)-Octadecenoic acid (R08176, EC 3.1.2.2). Catalysed by acyl-coenzyme A thioesterase 1/2/4: 111902690, 111902693.
* Links Oleoyl-CoA and Linoleoyl-CoA. Oleoyl-CoA + 2 Ferrocytochrome b5 + Oxygen + 2 H+ <=> Linoleoyl-CoA + 2 Ferricytochrome b5 + 2 H2O (R11043, EC 1.14.19.6). Catalysed by omega-6 fatty acid desaturase / acyl-lipid omega-6 desaturase (Delta-12 desaturase): LOC111897874 (111897874), LOC111899826 (111899826), LOC111889077 (111889077), LOC111889078 (111889078), LOC111889080 (111889080), LOC111889206 (111889206), LOC111896570 (111896570), LOC111896575 (111896575), LOC111896578 (111896578), LOC111896579 (111896579), LOC111896580 (111896580), LOC111896581 (111896581), LOC111896582 (111896582), LOC111890254 (111890254), LOC111918622 (111918622), LOC111915490 (111915490), LOC111908893 (111908893), LOC111909558 (111909558), LOC111900952 (111900952), LOC111900953 (111900953), LOC111904205 (111904205), LOC111879673 (111879673), LOC111882294 (111882294), LOC111884484 (111884484), LOC111885018 (111885018).
* gamma-Linolenoyl-CoA => (6Z,9Z,12Z)-Octadecatrienoic acid. gamma-Linolenoyl-CoA + H2O <=> CoA + (6Z,9Z,12Z)-Octadecatrienoic acid (R08181, EC 3.1.2.2). Catalysed by acyl-coenzyme A thioesterase 1/2/4: 111902690, 111902693.
* Linoleoyl-CoA => Linoleate. Linoleoyl-CoA + H2O <=> CoA + Linoleate (R08177, EC 3.1.2.2). Catalysed by acyl-coenzyme A thioesterase 1/2/4: 111902690, 111902693.
* (9Z,12Z,15Z)-Octadecatrienoyl-CoA => (9Z,12Z,15Z)-Octadecatrienoic acid. (9Z,12Z,15Z)-Octadecatrienoyl-CoA + H2O <=> CoA + (9Z,12Z,15Z)-Octadecatrienoic acid (R08178, EC 3.1.2.2). Catalysed by acyl-coenzyme A thioesterase 1/2/4: 111902690, 111902693.
* Stearoyl-CoA => Octadecanoic acid. Stearoyl-CoA + H2O <=> CoA + Octadecanoic acid (R08174, EC 3.1.2.2). Catalysed by acyl-coenzyme A thioesterase 1/2/4: 111902690, 111902693.
* Eicosanoyl-CoA => Icosanoic acid. Eicosanoyl-CoA + H2O <=> CoA + Icosanoic acid (R08175, EC 3.1.2.2). Catalysed by acyl-coenzyme A thioesterase 1/2/4: 111902690, 111902693.
* (5Z,8Z,11Z,14Z,17Z)-Icosapentaenoyl-CoA => (5Z,8Z,11Z,14Z,17Z)-Icosapentaenoic acid. (5Z,8Z,11Z,14Z,17Z)-Icosapentaenoyl-CoA + H2O <=> CoA + (5Z,8Z,11Z,14Z,17Z)-Icosapentaenoic acid (R08179, EC 3.1.2.2). Catalysed by acyl-coenzyme A thioesterase 1/2/4: 111902690, 111902693.
* 8,11,14-Eicosatrienoyl-CoA => Dihomo-gamma-linolenate. 8,11,14-Eicosatrienoyl-CoA + H2O <=> CoA + Dihomo-gamma-linolenate (R08182, EC 3.1.2.2). Catalysed by acyl-coenzyme A thioesterase 1/2/4: 111902690, 111902693.
* Arachidonyl-CoA => Arachidonate. Arachidonyl-CoA + H2O <=> CoA + Arachidonate (R08183, EC 3.1.2.2). Catalysed by acyl-coenzyme A thioesterase 1/2/4: 111902690, 111902693.

The pathway described above: Biosynthesis of unsaturated fatty acids - Lactuca sativa (garden lettuce)
KEGG pathway lsv01040
Class: Metabolism > Lipid metabolism

Modules complete in this genome:
* Fatty acid elongation in endoplasmic reticulum (M00415)
